RNA biosynthesis > transcriptional regulation > transcription factor (SBP)
Cenchrus purpureus, MapMan bin assignment (PLAZA 5.0)

Identifier: 15.5.18
Parent bin: RNA biosynthesis > transcriptional regulation

Genes assigned to this bin (37):
- GWHGAORA002938
- GWHGAORA006999
- GWHGAORA007000
- GWHGAORA011712
- GWHGAORA011948
- GWHGAORA011974
- GWHGAORA012120
- GWHGAORA015269
- GWHGAORA015527
- GWHGAORA015549
- GWHGAORA020376
- GWHGAORA020394
- GWHGAORA020427
- GWHGAORA020992
- GWHGAORA021939
- GWHGAORA028902
- GWHGAORA029234
- GWHGAORA030393
- GWHGAORA032917
- GWHGAORA036559
- GWHGAORA036894
- GWHGAORA036922
- GWHGAORA037083
- GWHGAORA037115
- GWHGAORA037918
- GWHGAORA042087
- GWHGAORA042091
- GWHGAORA046012
- GWHGAORA048098
- GWHGAORA050315
- GWHGAORA057231
- GWHGAORA057621
- GWHGAORA058294
- GWHGAORA058547
- GWHGAORA062569
- GWHGAORA063439
- GWHGAORA064547
